EMBL GEMs Nocardia cummidelens NBRC 100378: Nucleotide Metabolism
Organism: Nocardia cummidelens NBRC 100378
3 reactions and 3 genes.
The model file names no subsystems; reactions are grouped by the subsystem or pathway that their identifiers have in BiGG, VMH, KEGG or MetaCyc, so a group may be only a fragment of its pathway.

1. Adenylate kinase (Inorganic triphosphate), EC 2.7.4.3
   AMP + Inorganic triphosphate ⇌ ADP + Diphosphate  (cytosol)
   Genes: OHS03_RS32445 [WP_056818371_1]

2. CTP synthase  NH3, EC 6.3.4.2
   ATP + Ammonium + UTP → ADP + CTP + 2 H+ + Phosphate  (cytosol)
   Genes: pyrG [WP_082844127_1]

3. 5-Methylcytosine aminohydrolase, EC 3.5.4.1
   H+ + H2O + 5-Methylcytosine ⇌ Ammonium + Thymine  (cytosol)
   Genes: WP_056822091.1